Carbohydrate metabolism > nucleotide sugar biosynthesis > UDP-D-glucuronic acid biosynthesis > myo-inositol oxidation pathway (MIOP)
Micromonas commoda, MapMan bin assignment (PLAZA 5.0)

Identifier: 3.13.3.2
Parent bin: Carbohydrate metabolism > nucleotide sugar biosynthesis > UDP-D-glucuronic acid biosynthesis
Child terms with annotated genes: Carbohydrate metabolism > nucleotide sugar biosynthesis > UDP-D-glucuronic acid biosynthesis > myo-inositol oxidation pathway (MIOP) > D-glucuronic acid kinase (1); Carbohydrate metabolism > nucleotide sugar biosynthesis > UDP-D-glucuronic acid biosynthesis > myo-inositol oxidation pathway (MIOP) > multifunctional UDP-monosaccharide pyrophosphorylase (1)

Carbohydrate metabolism > nucleotide sugar biosynthesis > UDP-D-glucuronic acid biosynthesis > myo-inositol oxidation pathway (MIOP) > D-glucuronic acid kinase (1):
MCO09G795

Carbohydrate metabolism > nucleotide sugar biosynthesis > UDP-D-glucuronic acid biosynthesis > myo-inositol oxidation pathway (MIOP) > multifunctional UDP-monosaccharide pyrophosphorylase (1):
MCO16G082
